NAD(+) biosynthesis in Halanaerobium praevalens DSM 2228

Class: Cofactor biosynthesis. Proteins placed by automatic annotation (unreviewed entries).

Sub-pathway: deamido-NAD(+) from nicotinate D-ribonucleotide
Step 1 of 1: nicotinate-nucleotide adenylyltransferase (EC 2.7.7.18). Genes: nadD (Hprae_1344, E3DMY8)
  nicotinate beta-D-ribonucleotide + ATP + H(+) = deamido-NAD(+) + diphosphate [RHEA:22860]

Sub-pathway: NAD(+) from deamido-NAD(+) (ammonia route)
Step 1 of 1: NAD(+) synthase (EC 6.3.1.5). Genes: nadE (Hprae_0248, E3DMT1)
  deamido-NAD(+) + NH4(+) + ATP = AMP + diphosphate + NAD(+) + H(+) [RHEA:21188]
